Organism: Thermococcus aciditolerans. Proteins placed by automatic annotation (unreviewed entries).

Sub-pathway: sulfite from sulfate
Step 1 of 3: sulfate adenylyltransferase (EC 2.7.7.4). Genes: sat (FPV09_07655, A0A5C0SNG1)
  sulfate + ATP + H(+) = adenosine 5'-phosphosulfate + diphosphate [RHEA:18133]
Step 2 of 3: adenylyl-sulfate kinase (EC 2.7.1.25). Genes: cysC (FPV09_07620, A0A5C0SQ15)
  adenosine 5'-phosphosulfate + ATP = 3'-phosphoadenylyl sulfate + ADP + H(+) [RHEA:24152]

Pathway: hydrogen sulfide biosynthesis (sulfur metabolism) in Thermococcus aciditolerans.
